poly-hydroxy fatty acids biosynthesis

Organism: Zea mays M162W
Source: MaizeGDB_E2P2_M162W E2P2 pathway table (computationally predicted pathway/genome database)

Identifier: PWY-6710
Synonyms: free fatty acid epoxidation via a P450
Pathway class: Hydroxylated Fatty Acid Biosynthesis
Linked pathways: 9,10-epoxystearate -> cutin biosynthesis
Evidence in the reference record: experimental
References: PMID 19120447

Summary (from the reference record of this pathway):
An Arabidopsis cytochrome P450, CYP77A4, was shown to catalyze expoxidation of free fatty acids, the first one of its kind characterized in plants [PMID 19120447]. The epoxides can be further metabolized by epoxide hydrolases and fatty acid hydroxylases to diols and poly-hydroxy fatty acids. Some of the derived metabolites are cutin monomers, i.e. 18-hydroxy-9,10-epoxystearate (see cutin biosynthesis), some others have antifungal properties possibly involved in plant defense, i.e. 12,13,17-trihydroxyoctadeca-9-enoate.

Reactions in order:
1. α-linolenate + NADPH + dioxygen + H+ => (9Z,12Z)-15,16-epoxyoctadeca-9,12-dienoate + NADP+ + H2O (EC 1.14.13; RXN-12139)
   no enzyme is linked to this step in the database
2. (9Z,12Z)-15,16-epoxyoctadeca-9,12-dienoate + H2O => (9Z,12Z)-15,16-dihydroxyoctadeca-9,12-dienoate (EC 3.3.2.10; RXN-12140)
   no enzyme is linked to this step in the database
3. α-linolenate + dioxygen + NADPH + H+ => (12Z,15Z)-9,10-epoxyoctadeca-12,15-dienoate + NADP+ + H2O (EC 1.14.13; RXN-12137)
   no enzyme is linked to this step in the database
4. (12Z,15Z)-9,10-epoxyoctadeca-12,15-dienoate + H2O => (12Z,15Z)-9,10-dihydroxyoctadeca-12,15-dienoate (EC 3.3.2.10; RXN-12141)
   no enzyme is linked to this step in the database
5. α-linolenate + dioxygen + NADPH + H+ => (9Z,15Z)-12,13-epoxy-octadeca-9,15-dienoate + NADP+ + H2O (EC 1.14.13; RXN-12138)
   no enzyme is linked to this step in the database
6. (9Z,15Z)-12,13-epoxy-octadeca-9,15-dienoate + H2O => (9Z,15Z)-12,13-dihydroxyoctadeca-9,15-dienoate (EC 3.3.2.10; RXN-12142)
   no enzyme is linked to this step in the database
7. a [glycerolipid]-linoleate + 2 ferrocytochrome b5 + dioxygen + 2 H+ => a [glycerolipid]-vernolate + 2 ferricytochrome b5 + H2O (EC 1.14.18; RXN-9703)
   no enzyme is linked to this step in the database
8. vernolate + NADPH + dioxygen + H+ => 9,10-12,13-diepoxyoctadecanoate + NADP+ + H2O (EC 1.14.13; RXN-12136)
   no enzyme is linked to this step in the database
9. vernolate + H2O => (9Z)-12,13-dihydroxyoctadeca-9-enoate (EC 3.3.2.10; RXN-12134)
   enzyme: soluble epoxide hydrolase, encoded by Zm00033ab014190, Zm00033ab034920, Zm00033ab034940, Zm00033ab047070, Zm00033ab066730, Zm00033ab088070, Zm00033ab134500, Zm00033ab141340, Zm00033ab168020, Zm00033ab168500, Zm00033ab223670, Zm00033ab223690, Zm00033ab233680, Zm00033ab301700, Zm00033ab419910, Zm00033ab432270
10. (9Z)-12,13-dihydroxyoctadeca-9-enoate + dioxygen + NADPH + H+ => (9Z)-12,13,17-trihydroxyoctadeca-9-enoate + NADP+ + H2O (EC 1.14.13; RXN-12135)
   no enzyme is linked to this step in the database
11. oleate + NADPH + dioxygen + H+ => 9,10-epoxystearate + NADP+ + H2O (EC 1.14.13; RXN-12143)
   no enzyme is linked to this step in the database

Genes (16): Zm00033ab014190, Zm00033ab034920, Zm00033ab034940, Zm00033ab047070, Zm00033ab066730, Zm00033ab088070, Zm00033ab134500, Zm00033ab141340, Zm00033ab168020, Zm00033ab168500, Zm00033ab223670, Zm00033ab223690, Zm00033ab233680, Zm00033ab301700, Zm00033ab419910, Zm00033ab432270
